Organism: Halostreptopolyspora alba. Proteins placed by automatic annotation (unreviewed entries).

Sub-pathway: 7,8-dihydroneopterin triphosphate from GTP
Step 1 of 1: GTP cyclohydrolase I (EC 3.5.4.16). Genes: folE (EFW17_22950, A0A3N0DY81)
  GTP + H2O = 7,8-dihydroneopterin 3'-triphosphate + formate + H(+) [RHEA:17473]

Pathway: 7,8-dihydroneopterin triphosphate biosynthesis (cofactor biosynthesis) in Halostreptopolyspora alba.
